Novobiocin biosynthesis in Mycobacteroides saopaulense
Subsystem of 1578165.6 (emmamglass/ProbioticsAndWomensHealth), a genome-scale metabolic model of Mycobacteroides saopaulense. It holds 5 reactions and 3 genes.
The model file names no subsystems; reactions are grouped by the subsystem or pathway that their identifiers have in BiGG, VMH, KEGG or MetaCyc, so a group may be only a fragment of its pathway.

reaction | equation | compartment | EC | gene rule | PMID
rxn04584 | Coumermic acid + 2 dTDP-5-dimethyl-L-lyxose + 2 S-Adenosyl-L-methionine ⇌ Coumermycin D + 2 S-Adenosyl-homocysteine + 2 H+ + 2 dTDP | cytosol | - | ag:AAG29794 or ag:AAF67509 | -
rxn04590 | Novclobiocin 105 + S-Adenosyl-L-methionine ⇌ Novclobiocin 104 + S-Adenosyl-homocysteine + H+ | cytosol | - | ag:AAG29794 or ag:AAF67509 | -
rxn04587 | Desmethyldescarbamoylnovobiocin + S-Adenosyl-L-methionine ⇌ Descarbamoylnovobiocin + S-Adenosyl-homocysteine + H+ | cytosol | 2.1.1.285 | ag:AAG29794 or ag:AAF67509 | -
rxn04579 | 3-Dimethylallyl-4-hydroxyphenylpyruvate + O2 → 3-Dimethylallyl-4-hydroxymandelic acid + CO2 | cytosol | 1.13.11.83 | ag:AAF67511 | -
rxn07160 | O2 + 3-Dimethylallyl-4-hydroxymandelic acid → 3-Dimethylallyl-4-hydroxybenzoate + H2O + CO2 | cytosol | 1.13.12.23 | ag:AAF67511 | -